AMP biosynthesis via de novo pathway in Mucilaginibacter paludis DSM 18603

Class: Purine metabolism. Proteins placed by automatic annotation (unreviewed entries).

Sub-pathway: AMP from IMP
Step 1 of 2: adenylosuccinate synthase (EC 6.3.4.4). Genes: purA (Mucpa_5800, H1Y7M2)
  IMP + L-aspartate + GTP = N(6)-(1,2-dicarboxyethyl)-AMP + GDP + phosphate + 2 H(+) [RHEA:15753]
Step 2 of 2: adenylosuccinate lyase (EC 4.3.2.2). Genes: Mucpa_5349 (H1Y7K2)
  (2S)-2-[5-amino-1-(5-phospho-beta-D-ribosyl)imidazole-4-carboxamido]succinate = 5-amino-1-(5-phospho-beta-D-ribosyl)imidazole-4-carboxamide + fumarate [RHEA:23920]
  N(6)-(1,2-dicarboxyethyl)-AMP = fumarate + AMP [RHEA:16853]
